Organism: Setaria viridis
Source: MapMan bin assignment (PLAZA 5.0)

Genes assigned to this bin (2):
- LOC117838605 (inner membrane protein PPF-1, chloroplastic)
- LOC117856694 (inner membrane protein ALBINO3, chloroplastic)

MapMan bin: Protein translocation > chloroplast > thylakoid membrane SRP insertion system > membrane insertase (ALB3/ALB4)
Identifier: 23.1.7.5
Parent bin: Protein translocation > chloroplast > thylakoid membrane SRP insertion system
